Purine nucleoside salvage in Blastomyces gilchristii SLH14081

Class: Purine metabolism. Proteins placed by automatic annotation (unreviewed entries).

Member: purine-nucleoside phosphorylase (EC 2.4.2.1). Genes: BDBG_09434 (A0A179V229)
  a purine D-ribonucleoside + phosphate = a purine nucleobase + alpha-D-ribose 1-phosphate [RHEA:19805]
